Organism: Manihot esculenta
Source: MapMan bin assignment (MapMan store resource 540)

Protein factor (1):
LOC110599836

Protein factor (1):
LOC110622890

Protein factor (2):
LOC110619211, LOC110624733

Protein factor (2):
LOC110600388, LOC110609257

MapMan bin: RNA processing > pre-RNA splicing > U2-type-intron-specific major spliceosome > U4/U6 U5 small nuclear ribonucleoprotein particle (snRNP)
Identifier: 16.1.1.5
Parent bin: RNA processing > pre-RNA splicing > U2-type-intron-specific major spliceosome
Child terms with annotated genes: RNA processing > pre-RNA splicing > U2-type-intron-specific major spliceosome > U4/U6 U5 small nuclear ribonucleoprotein particle (snRNP) > protein factor (snRNP27) (1); RNA processing > pre-RNA splicing > U2-type-intron-specific major spliceosome > U4/U6 U5 small nuclear ribonucleoprotein particle (snRNP) > protein factor (SNU23) (1); RNA processing > pre-RNA splicing > U2-type-intron-specific major spliceosome > U4/U6 U5 small nuclear ribonucleoprotein particle (snRNP) > protein factor (PRPF3) (2); RNA processing > pre-RNA splicing > U2-type-intron-specific major spliceosome > U4/U6 U5 small nuclear ribonucleoprotein particle (snRNP) > protein factor (USP39) (2)
